Glycogen biosynthesis in Bifidobacterium moraviense

Class: Glycan biosynthesis. Proteins placed by automatic annotation (unreviewed entries).

Member: glucose-1-phosphate adenylyltransferase (EC 2.7.7.27). Genes: glgC (G1C96_0199, A0A7Y0F084)
  alpha-D-glucose 1-phosphate + ATP + H(+) = ADP-alpha-D-glucose + diphosphate [RHEA:12120]
Other members. Genes: glgB (G1C96_0121, A0A7Y0HYV7)
